Organism: Polytolypa hystricis UAMH7299. Proteins placed by automatic annotation (unreviewed entries).

Sub-pathway: nicotinate D-ribonucleotide from nicotinate
Step 1 of 1: nicotinate phosphoribosyltransferase (EC 6.3.4.21). Genes: AJ80_00314 (A0A2B7Z4K9)
  5-phospho-alpha-D-ribose 1-diphosphate + nicotinate + ATP + H2O = nicotinate beta-D-ribonucleotide + ADP + phosphate + diphosphate [RHEA:36163]

Sub-pathway: quinolinate from L-kynurenine
Step 1 of 3: kynurenine 3-monooxygenase (EC 1.14.13.9). Genes: BNA4 (AJ80_06144, A0A2B7XY53)
  L-kynurenine + NADPH + O2 + H(+) = 3-hydroxy-L-kynurenine + NADP(+) + H2O [RHEA:20545]
Step 2 of 3: kynureninase (EC 3.7.1.3). Genes: BNA5 (AJ80_03328, A0A2B7YK26)
  3-hydroxy-L-kynurenine + H2O = 3-hydroxyanthranilate + L-alanine + H(+) [RHEA:25143]
  L-kynurenine + H2O = anthranilate + L-alanine + H(+) [RHEA:16813]
Step 3 of 3: 3-hydroxyanthranilate 3,4-dioxygenase (EC 1.13.11.6). Genes: BNA1 (AJ80_09013, A0A2B7WXN3)
  3-hydroxyanthranilate + O2 = (2Z,4Z)-2-amino-3-carboxymuconate 6-semialdehyde [RHEA:17953]

Sub-pathway: nicotinate D-ribonucleotide from quinolinate
Step 1 of 1: nicotinate-nucleotide diphosphorylase (carboxylating) (EC 2.4.2.19). Genes: AJ80_05330 (A0A2B7Y4J1)
  nicotinate beta-D-ribonucleotide + CO2 + diphosphate = quinolinate + 5-phospho-alpha-D-ribose 1-diphosphate + 2 H(+) [RHEA:12733]

Sub-pathway: deamido-NAD(+) from nicotinate D-ribonucleotide
Step 1 of 1: nicotinate-nucleotide adenylyltransferase (EC 2.7.7.18); nicotinamide-nucleotide adenylyltransferase (EC 2.7.7.1). Genes: AJ80_00564 (A0A2B7Z1G5)
  nicotinate beta-D-ribonucleotide + ATP + H(+) = deamido-NAD(+) + diphosphate [RHEA:22860]
  beta-nicotinamide D-ribonucleotide + ATP + H(+) = diphosphate + NAD(+) [RHEA:21360]

Sub-pathway: NAD(+) from deamido-NAD(+) (L-Gln route)
Step 1 of 1: NAD(+) synthase (glutamine-hydrolyzing) (EC 6.3.5.1). Genes: AJ80_06809 (A0A2B7XT98)
  deamido-NAD(+) + L-glutamine + ATP + H2O = L-glutamate + AMP + diphosphate + NAD(+) + H(+) [RHEA:24384]

Pathway: NAD(+) biosynthesis (cofactor biosynthesis) in Polytolypa hystricis UAMH7299.
